EMBL GEMs Wenyingzhuangia marina DSM 100572: genome-scale metabolic model of Wenyingzhuangia marina DSM 100572
Built automatically with CarveMe from the RefSeq genome (Machado et al. 2018, PMID 30192979).

The model has 1262 reactions, 967 metabolites and 537 genes. Metabolites by compartment: cytosol 721, periplasm 127, extracellular space 119.
The model file names no subsystems; reactions are grouped by the subsystem or pathway that their identifiers have in BiGG, VMH, KEGG or MetaCyc, so a group may be only a fragment of its pathway.

Subsystems (reactions, genes):
- Exchange and demand reactions: 120, 0
- Cofactor and Prosthetic Group Biosynthesis: 107, 91
- Cell Envelope Biosynthesis: 103, 32
- Nucleotide Salvage Pathway: 83, 33
- Glycerophospholipid metabolism: 74, 5
- Alternate Carbon Metabolism: 69, 54
- Transport, Inner Membrane: 65, 24
- Transport, Outer Membrane Porin: 60, 3
- Membrane Lipid Metabolism: 41, 15
- Transport: 37, 21
- Transport, extracellular: 25, 11
- Arginine and proline metabolism: 24, 23
- Purine and Pyrimidine Biosynthesis: 22, 21
- Tyrosine, Tryptophan, and Phenylalanine Metabolism: 21, 19
- Glycolysis / Gluconeogenesis: 21, 19
- Inorganic Ion Transport and Metabolism: 19, 13
- Reactions with no subsystem: 18, 12
- Valine, leucine, and isoleucine metabolism: 17, 14
- Lipopolysaccharide Biosynthesis / Recycling: 16, 13
- Methionine Metabolism: 14, 13
- Citric Acid Cycle: 13, 14
- Threonine and Lysine Metabolism: 12, 12
- Murein Recycling: 11, 10
- Cysteine Metabolism: 11, 17
- Pentose phosphate pathway: 11, 11
- Histidine metabolism: 10, 8
- Transport, Outer Membrane: 9, 4
- Nitrogen metabolism: 9, 6
- Folate Metabolism: 9, 8
- Glycine and Serine Metabolism: 8, 8
- Lipids: 7, 6
- Pyruvate metabolism: 7, 5
- Amino acids and related molecules: 7, 4
- 4 hydroxyphenylacetate catabolism: 6, 1
- Amino Acid Metabolism: 6, 6
- Lysine metabolism: 6, 4
- Xylan Metabolism: 6, 3
- NAD Metabolism: 6, 3
- Aromatic Compounds Degradation, B Ketoadipate pathway: 5, 1
- Galactose metabolism: 5, 2
- Alanine and Aspartate Metabolism: 5, 8
- Valine, leucine and isoleucine degradation: 5, 3
- Oxidative Phosphorylation: 5, 10
- Anaplerotic Reactions: 5, 7
- Murein Biosynthesis: 4, 6
- Vitamins and Cofactor Biosynthesis: 4, 3
- Lysine biosynthesis: 4, 3
- Methylglyoxal Metabolism: 4, 3
- Pyrimidine metabolism: 4, 2
- Central Metabolism: 4, 7
- Carbohydrates and related molecules: 4, 2
- Aromatic Acid Breakdown: 3, 2
- Fatty Acid Degradation: 3, 3
- Riboflavin metabolism: 3, 3
- Butanoate metabolism: 3, 3
- Sterol Biosynthesis: 3, 1
- Fatty acid activation: 3, 2
- Mannan Metabolism: 3, 1
- Glutamate metabolism: 3, 4
- Fatty acid synthesis: 3, 2
- Nucleotide Metabolism: 2, 2
- Nucleotides: 2, 3
- TCA cycle: 2, 3
- Purine metabolism: 2, 1
- Starch and sucrose metabolism: 2, 2
- Polyprenyl Metabolism: 2, 1
- Glucan Metabolism: 2, 2
- Laminarine Metabolism: 2, 2
- Biomass and maintenance functions: 2, 3
- Gluconeogenesis: 2, 1
- Respiration: 2, 1
- Fructose and mannose metabolism: 2, 1
- Glycine, serine, alanine, and threonine metabolism: 2, 1
- Ubiquinone and other terpenoid-quinone biosynthesis: 1, 1
- Urea cycle and metabolism of amino groups: 1, 0
- Aminosugars metabolism: 1, 0
- Carbohydrate Metabolism: 1, 0
- Nucleotides and nucleic acids: 1, 1
- Coenzymes and prosthetic groups: 1, 1
- IMP Biosynthesis: 1, 2
- Glycerolipid metabolism: 1, 1
- Phenylalanine, tyrosine and tryptophan biosynthesis: 1, 2
- Transport, ABC system: 1, 0
- Alternate Carbon and Nitrogen source, Amines and Polyamines Metabolism: 1, 1
- Other Amino Acid Metabolism: 1, 1
- UTP/CTP de novo Synthesis: 1, 1
- Fatty Acid Metabolism: 1, 0
- Methane metabolism: 1, 0
- Putative Transporters: 1, 0
- Glycine, serine and threonine metabolism: 1, 0
- One carbon pool by folate: 1, 2
- DGLU transport: 1, 0
- Glyoxylate Metabolism: 1, 0
- Glyoxylate and dicarboxylate metabolism: 1, 1
- Glutathione metabolism: 1, 2
- Tyrosine metabolism: 1, 1
- Terpenoid backbone biosynthesis: 1, 1
- Fatty acid elongation: 1, 2
- Respiratory chain: 1, 1
- Inositol phosphate metabolism: 1, 0
- 1 2 Propanediol Catabolism: 1, 1
- Inositol Metabolism: 1, 1
- Wood Ljungadhl Pathway: 1, 0
- Other: 1, 0
- Nitrite metabolism: 1, 1
- Vitamin B6 metabolism: 1, 1
- Pyridoxine Metabolism: 1, 1
- Secondary transporters: 1, 1
- SUCC transport: 1, 1
- Lipopolysaccharide biosynthesis: 1, 0
- Cofactor and Prosthetic Group Metabolism: 1, 3
- Sulfur metabolism: 1, 0
- Aminosugar metabolism: 1, 2
- UREA CYCLE: 1, 0

Biomass reaction Biomass reaction: 0.000215957 10-Formyltetrahydrofolate + 0.497466 L-Alanine + 0.000215957 S-Adenosyl-L-methionine + 0.286451 L-Arginine + 0.233442 L-Asparagine + 0.233442 L-Aspartate + 52.4155 ATP + 0.00504062 Calcium + 0.00504062 Chloride + 0.000557809 Coenzyme A + 9.68419e-05 Co2+ + 0.129292 CTP + 0.000686609 Cu2+ + 0.0886878 L-Cysteine + 0.0253397 DATP + 0.0261638 DCTP + 0.0261638 DGTP + 0.0253397 DTTP + 0.000215957 Flavin adenine dinucleotide oxidized + 0.00650293 Fe2+ + 0.00756142 Fe3+ + 0.254849 L-Glutamine + 0.254849 L-Glutamate + 0.59329 Glycine + 0.208303 GTP + 47.0666 H2O + 0.0917461 L-Histidine + 0.281354 L-Isoleucine + 0.189029 Potassium + 0.436303 L-Leucine + 0.332324 L-Lysine + 0.148832 L-Methionine + 0.00840103 Magnesium + 0.000215957 5,10-Methylenetetrahydrofolate + 0.000669178 Mn2+ + 9.68419e-05 Menaquinol 8 + 0.00177318 Nicotinamide adenine dinucleotide + 0.000432883 Nicotinamide adenine dinucleotide phosphate + 0.179414 L-Phenylalanine + 0.214074 L-Proline + 0.000215957 Pyridoxal 5'-phosphate + 0.000215957 Riboflavin + 0.208977 L-Serine + 0.004201 Sulfate + 0.000215957 5,6,7,8-Tetrahydrofolate + 0.000215957 Thiamine diphosphate + 0.245675 L-Threonine + 0.0550478 L-Tryptophan + 0.133541 L-Tyrosine + 0.0968419 Undecaprenyl-diphospho-N-acetylmuramoyl-(N-acetylglucosamine)-L-ala-D-glu-meso-2,6-diaminopimeloyl-D-ala-D-ala + 0.139553 UTP + 0.409798 L-Valine + 0.000330231 Zinc => 52.2462 ADP + 52.2462 H+ + 52.242 Phosphate + 0.749462 Diphosphate